Organism: Saccharum spontaneum
Source: MapMan bin assignment (PLAZA 5.0)

Genes assigned to this bin (1):
- Sspon.02G0043870-2C

MapMan bin: Cellular respiration > oxidative phosphorylation > cytochrome c oxidase complex > core components > component COX5c
Identifier: 2.4.5.1.5
Parent bin: Cellular respiration > oxidative phosphorylation > cytochrome c oxidase complex > core components
